EMBL GEMs Mycoplasma spumans ATCC 19526: Arginine and proline metabolism
Organism: Mycoplasma spumans ATCC 19526
3 reactions and 2 genes.
The model file names no subsystems; reactions are grouped by the subsystem or pathway that their identifiers have in BiGG, VMH, KEGG or MetaCyc, so a group may be only a fragment of its pathway.

- Carbamoyl phosphate + Ornithine <=> L-Citrulline + H+ + Phosphate in the cytosol. Ornithine carbamoyltransferase (EC 2.1.3.3), encoded by WP_027122842.1.
- 2-Oxoglutarate + Putrescine => 4-Aminobutanal + L-Glutamate in the cytosol. Putrescine Transaminase (EC 2.6.1.82), no gene assigned.
- 4-Aminobutanal + H2O + NAD+ => 4-Aminobutanoate + 2 H+ + NADH in the cytosol. Aminobutyraldehyde dehydrogenase (EC 1.2.1.3), encoded by WP_051520297.1.

Genes: WP_051520297.1, WP_027122842.1